MapMan bin: RNA biosynthesis > RNA polymerase II-dependent transcription > transcription co-activation > MEDIATOR complex > other components > component MED34
Species: Anthoceros agrestis
Database: MapMan bin assignment (PLAZA 5.0)
Identifier: 15.3.4.4.5.3
Parent bin: RNA biosynthesis > RNA polymerase II-dependent transcription > transcription co-activation > MEDIATOR complex > other components

Genes assigned to this bin (1):
- AagrBONN_evm.TU.Sc2ySwM_228.4542
